# Fatty acid degradation - Budorcas taxicolor (takin)
KEGG pathway btax00071
Organism: Budorcas taxicolor (takin) (Eukaryotes > Animals > Mammals > Artiodactyla)
Derived from the reference map by orthology, which does not show that the pathway is active here.
Class: Metabolism > Lipid metabolism

## beta-Oxidation (module M00087, complete in this genome)
(1) Palmitoyl-CoA => trans-Hexadec-2-enoyl-CoA. Palmitoyl-CoA + FAD <=> trans-Hexadec-2-enoyl-CoA + FADH2 (R01279, EC 1.3.3.6, 1.3.8.7, 1.3.8.8, 1.3.8.9). Catalysed by acyl-CoA oxidase: ACOX3 (128049427), ACOX1 (128064542); acyl-CoA dehydrogenase: 128045700, ACADM (128045702); long-chain-acyl-CoA dehydrogenase: ACADL (128065153); very long chain acyl-CoA dehydrogenase: ACADVL (128064846).
(2) trans-Hexadec-2-enoyl-CoA <=> (S)-3-Hydroxyhexadecanoyl-CoA. (S)-3-Hydroxyhexadecanoyl-CoA <=> trans-Hexadec-2-enoyl-CoA + H2O (R04738, EC 4.2.1.17). Catalysed by enoyl-CoA hydratase: ECHS1 (128067731); enoyl-CoA hydratase / 3-hydroxyacyl-CoA dehydrogenase / 3,2-trans-enoyl-CoA isomerase: EHHADH (128054724); enoyl-CoA hydratase / long-chain 3-hydroxyacyl-CoA dehydrogenase: HADHA (128055273).
(3) (S)-3-Hydroxyhexadecanoyl-CoA <=> 3-Oxopalmitoyl-CoA. (S)-3-Hydroxyhexadecanoyl-CoA + NAD+ <=> 3-Oxopalmitoyl-CoA + NADH + H+ (R04737, EC 1.1.1.211, 1.1.1.35). Catalysed by 3-hydroxyacyl-CoA dehydrogenase: HADH (128049456); enoyl-CoA hydratase / 3-hydroxyacyl-CoA dehydrogenase / 3,2-trans-enoyl-CoA isomerase: EHHADH; enoyl-CoA hydratase / long-chain 3-hydroxyacyl-CoA dehydrogenase: HADHA.
(4) 3-Oxopalmitoyl-CoA <=> Tetradecanoyl-CoA + Acetyl-CoA. Tetradecanoyl-CoA + Acetyl-CoA <=> CoA + 3-Oxopalmitoyl-CoA (R03991, EC 2.3.1.16). Catalysed by acetyl-CoA acyltransferase 2: ACAA2 (128067415); acetyl-CoA acyltransferase: HADHB (128055984); acetyl-CoA acyltransferase 1: ACAA1 (128049038).
(5) Tetradecanoyl-CoA => trans-Tetradec-2-enoyl-CoA. Tetradecanoyl-CoA + FAD <=> trans-Tetradec-2-enoyl-CoA + FADH2 (R03990, EC 1.3.3.6, 1.3.8.7, 1.3.8.8, 1.3.8.9). Catalysed by acyl-CoA oxidase: ACOX3, ACOX1; acyl-CoA dehydrogenase: 128045700, ACADM; long-chain-acyl-CoA dehydrogenase: ACADL; very long chain acyl-CoA dehydrogenase: ACADVL.
(6) trans-Tetradec-2-enoyl-CoA <=> (S)-3-Hydroxytetradecanoyl-CoA. (S)-3-Hydroxytetradecanoyl-CoA <=> trans-Tetradec-2-enoyl-CoA + H2O (R04740, EC 4.2.1.17). Catalysed by enoyl-CoA hydratase: ECHS1; enoyl-CoA hydratase / 3-hydroxyacyl-CoA dehydrogenase / 3,2-trans-enoyl-CoA isomerase: EHHADH; enoyl-CoA hydratase / long-chain 3-hydroxyacyl-CoA dehydrogenase: HADHA.
(7) (S)-3-Hydroxytetradecanoyl-CoA <=> 3-Oxotetradecanoyl-CoA. (S)-3-Hydroxytetradecanoyl-CoA + NAD+ <=> 3-Oxotetradecanoyl-CoA + NADH (R04739, EC 1.1.1.211, 1.1.1.35). Catalysed by 3-hydroxyacyl-CoA dehydrogenase: HADH; enoyl-CoA hydratase / 3-hydroxyacyl-CoA dehydrogenase / 3,2-trans-enoyl-CoA isomerase: EHHADH; enoyl-CoA hydratase / long-chain 3-hydroxyacyl-CoA dehydrogenase: HADHA.
(8) 3-Oxotetradecanoyl-CoA <=> Lauroyl-CoA + Acetyl-CoA. Lauroyl-CoA + Acetyl-CoA <=> CoA + 3-Oxotetradecanoyl-CoA (R03858, EC 2.3.1.16). Catalysed by acetyl-CoA acyltransferase 2: ACAA2; acetyl-CoA acyltransferase: HADHB; acetyl-CoA acyltransferase 1: ACAA1.
(9) Lauroyl-CoA => 2-trans-Dodecenoyl-CoA. Lauroyl-CoA + FAD <=> 2-trans-Dodecenoyl-CoA + FADH2 (R03857, EC 1.3.3.6, 1.3.8.7, 1.3.8.8). Catalysed by acyl-CoA oxidase: ACOX3, ACOX1; acyl-CoA dehydrogenase: 128045700, ACADM; long-chain-acyl-CoA dehydrogenase: ACADL.
(10) 2-trans-Dodecenoyl-CoA <=> (S)-3-Hydroxydodecanoyl-CoA. (S)-3-Hydroxydodecanoyl-CoA <=> 2-trans-Dodecenoyl-CoA + H2O (R04170, EC 4.2.1.17). Catalysed by enoyl-CoA hydratase: ECHS1; enoyl-CoA hydratase / 3-hydroxyacyl-CoA dehydrogenase / 3,2-trans-enoyl-CoA isomerase: EHHADH; enoyl-CoA hydratase / long-chain 3-hydroxyacyl-CoA dehydrogenase: HADHA.
(11) (S)-3-Hydroxydodecanoyl-CoA <=> 3-Oxododecanoyl-CoA. (S)-3-Hydroxydodecanoyl-CoA + NAD+ <=> 3-Oxododecanoyl-CoA + NADH + H+ (R04741, EC 1.1.1.211, 1.1.1.35). Catalysed by 3-hydroxyacyl-CoA dehydrogenase: HADH; enoyl-CoA hydratase / 3-hydroxyacyl-CoA dehydrogenase / 3,2-trans-enoyl-CoA isomerase: EHHADH; enoyl-CoA hydratase / long-chain 3-hydroxyacyl-CoA dehydrogenase: HADHA.
(12) 3-Oxododecanoyl-CoA <=> Decanoyl-CoA + Acetyl-CoA. Decanoyl-CoA + Acetyl-CoA <=> CoA + 3-Oxododecanoyl-CoA (R04742, EC 2.3.1.16). Catalysed by acetyl-CoA acyltransferase 2: ACAA2; acetyl-CoA acyltransferase: HADHB; acetyl-CoA acyltransferase 1: ACAA1.
(13) Decanoyl-CoA => trans-Dec-2-enoyl-CoA. Decanoyl-CoA + FAD <=> trans-Dec-2-enoyl-CoA + FADH2 (R04754, EC 1.3.3.6, 1.3.8.7, 1.3.8.8). Catalysed by acyl-CoA oxidase: ACOX3, ACOX1; acyl-CoA dehydrogenase: 128045700, ACADM; long-chain-acyl-CoA dehydrogenase: ACADL.
(14) trans-Dec-2-enoyl-CoA <=> (S)-Hydroxydecanoyl-CoA. (S)-Hydroxydecanoyl-CoA <=> trans-Dec-2-enoyl-CoA + H2O (R04744, EC 4.2.1.17). Catalysed by enoyl-CoA hydratase: ECHS1; enoyl-CoA hydratase / 3-hydroxyacyl-CoA dehydrogenase / 3,2-trans-enoyl-CoA isomerase: EHHADH; enoyl-CoA hydratase / long-chain 3-hydroxyacyl-CoA dehydrogenase: HADHA.
(15) (S)-Hydroxydecanoyl-CoA <=> 3-Oxodecanoyl-CoA. (S)-Hydroxydecanoyl-CoA + NAD+ <=> 3-Oxodecanoyl-CoA + NADH + H+ (R04743, EC 1.1.1.211, 1.1.1.35). Catalysed by 3-hydroxyacyl-CoA dehydrogenase: HADH; enoyl-CoA hydratase / 3-hydroxyacyl-CoA dehydrogenase / 3,2-trans-enoyl-CoA isomerase: EHHADH; enoyl-CoA hydratase / long-chain 3-hydroxyacyl-CoA dehydrogenase: HADHA.
(16) 3-Oxodecanoyl-CoA <=> Octanoyl-CoA + Acetyl-CoA. Octanoyl-CoA + Acetyl-CoA <=> CoA + 3-Oxodecanoyl-CoA (R03778, EC 2.3.1.16). Catalysed by acetyl-CoA acyltransferase 2: ACAA2; acetyl-CoA acyltransferase: HADHB; acetyl-CoA acyltransferase 1: ACAA1.
(17) Octanoyl-CoA => trans-Oct-2-enoyl-CoA. Octanoyl-CoA + FAD <=> trans-Oct-2-enoyl-CoA + FADH2 (R03777, EC 1.3.3.6, 1.3.8.7, 1.3.8.8). Catalysed by acyl-CoA oxidase: ACOX3, ACOX1; acyl-CoA dehydrogenase: 128045700, ACADM; long-chain-acyl-CoA dehydrogenase: ACADL.
(18) trans-Oct-2-enoyl-CoA <=> (S)-3-Hydroxyoctanoyl-CoA. (S)-3-Hydroxyoctanoyl-CoA <=> trans-Oct-2-enoyl-CoA + H2O (R04746, EC 4.2.1.17). Catalysed by enoyl-CoA hydratase: ECHS1; enoyl-CoA hydratase / 3-hydroxyacyl-CoA dehydrogenase / 3,2-trans-enoyl-CoA isomerase: EHHADH; enoyl-CoA hydratase / long-chain 3-hydroxyacyl-CoA dehydrogenase: HADHA.
(19) (S)-3-Hydroxyoctanoyl-CoA <=> 3-Oxooctanoyl-CoA. (S)-3-Hydroxyoctanoyl-CoA + NAD+ <=> 3-Oxooctanoyl-CoA + NADH + H+ (R04745, EC 1.1.1.211, 1.1.1.35). Catalysed by 3-hydroxyacyl-CoA dehydrogenase: HADH; enoyl-CoA hydratase / 3-hydroxyacyl-CoA dehydrogenase / 3,2-trans-enoyl-CoA isomerase: EHHADH; enoyl-CoA hydratase / long-chain 3-hydroxyacyl-CoA dehydrogenase: HADHA.
(20) 3-Oxooctanoyl-CoA <=> Hexanoyl-CoA + Acetyl-CoA. Hexanoyl-CoA + Acetyl-CoA <=> CoA + 3-Oxooctanoyl-CoA (R04747, EC 2.3.1.16). Catalysed by acetyl-CoA acyltransferase 2: ACAA2; acetyl-CoA acyltransferase: HADHB; acetyl-CoA acyltransferase 1: ACAA1.
(21) Hexanoyl-CoA => trans-Hex-2-enoyl-CoA. Hexanoyl-CoA + FAD <=> trans-Hex-2-enoyl-CoA + FADH2 (R04751, EC 1.3.3.6, 1.3.8.1, 1.3.8.5, 1.3.8.7, 1.3.8.8). Catalysed by acyl-CoA oxidase: ACOX3, ACOX1; butyryl-CoA dehydrogenase: ACADS (128062272); acyl-CoA dehydrogenase: 128045700, ACADM; long-chain-acyl-CoA dehydrogenase: ACADL; short-chain 2-methylacyl-CoA dehydrogenase: ACADSB (128067702).
(22) trans-Hex-2-enoyl-CoA <=> (S)-Hydroxyhexanoyl-CoA. (S)-Hydroxyhexanoyl-CoA <=> trans-Hex-2-enoyl-CoA + H2O (R04749, EC 4.2.1.17). Catalysed by enoyl-CoA hydratase: ECHS1; enoyl-CoA hydratase / 3-hydroxyacyl-CoA dehydrogenase / 3,2-trans-enoyl-CoA isomerase: EHHADH; enoyl-CoA hydratase / long-chain 3-hydroxyacyl-CoA dehydrogenase: HADHA.
(23) (S)-Hydroxyhexanoyl-CoA <=> 3-Oxohexanoyl-CoA. (S)-Hydroxyhexanoyl-CoA + NAD+ <=> 3-Oxohexanoyl-CoA + NADH + H+ (R04748, EC 1.1.1.211, 1.1.1.35). Catalysed by 3-hydroxyacyl-CoA dehydrogenase: HADH; enoyl-CoA hydratase / 3-hydroxyacyl-CoA dehydrogenase / 3,2-trans-enoyl-CoA isomerase: EHHADH; enoyl-CoA hydratase / long-chain 3-hydroxyacyl-CoA dehydrogenase: HADHA.
(24) 3-Oxohexanoyl-CoA <=> Butanoyl-CoA + Acetyl-CoA. Acetyl-CoA + Butanoyl-CoA <=> CoA + 3-Oxohexanoyl-CoA (R01177, EC 2.3.1.16, 2.3.1.9). Catalysed by acetyl-CoA C-acetyltransferase: ACAT2 (128053045), ACAT1 (128060346), 128071422; acetyl-CoA acyltransferase 2: ACAA2; acetyl-CoA acyltransferase: HADHB; acetyl-CoA acyltransferase 1: ACAA1.
(25) Butanoyl-CoA => Crotonoyl-CoA. Butanoyl-CoA + FAD <=> FADH2 + Crotonoyl-CoA (R01175, EC 1.3.3.6, 1.3.8.1, 1.3.8.7). Catalysed by acyl-CoA oxidase: ACOX3, ACOX1; butyryl-CoA dehydrogenase: ACADS; acyl-CoA dehydrogenase: 128045700, ACADM; short-chain 2-methylacyl-CoA dehydrogenase: ACADSB.
(26) Crotonoyl-CoA <=> (S)-3-Hydroxybutanoyl-CoA. (S)-3-Hydroxybutanoyl-CoA <=> Crotonoyl-CoA + H2O (R03026, EC 4.2.1.17). Catalysed by enoyl-CoA hydratase: ECHS1; enoyl-CoA hydratase / 3-hydroxyacyl-CoA dehydrogenase / 3,2-trans-enoyl-CoA isomerase: EHHADH; enoyl-CoA hydratase / long-chain 3-hydroxyacyl-CoA dehydrogenase: HADHA.
(27) (S)-3-Hydroxybutanoyl-CoA <=> Acetoacetyl-CoA. (S)-3-Hydroxybutanoyl-CoA + NAD+ <=> Acetoacetyl-CoA + NADH + H+ (R01975, EC 1.1.1.35). Catalysed by 3-hydroxyacyl-CoA dehydrogenase: HADH; enoyl-CoA hydratase / 3-hydroxyacyl-CoA dehydrogenase / 3,2-trans-enoyl-CoA isomerase: EHHADH.
(28) Acetoacetyl-CoA <=> Acetyl-CoA. 2 Acetyl-CoA <=> CoA + Acetoacetyl-CoA (R00238, EC 2.3.1.16, 2.3.1.9). Catalysed by acetyl-CoA C-acetyltransferase: ACAT2, ACAT1, 128071422; acetyl-CoA acyltransferase 2: ACAA2; acetyl-CoA acyltransferase: HADHB; acetyl-CoA acyltransferase 1: ACAA1.

## Further reactions
* Hexadecanoic acid <=> Palmitoyl-CoA. ATP + Hexadecanoic acid + CoA <=> AMP + Palmitoyl-CoA + Diphosphate (R01280, EC 6.2.1.3). Catalysed by long-chain-fatty-acid---CoA ligase: 128044947, ACSL6 (128050336), ACSL5 (128068046), ACSL1 (128068396), ACSL3 (128069694), ACSL4 (128069851); long-chain-fatty-acid---CoA ligase: ACSBG2 (128050555), ACSBG1 (128066424).
* L-Palmitoylcarnitine => Palmitoyl-CoA. Palmitoyl-CoA + L-Carnitine <=> CoA + L-Palmitoylcarnitine (R01923, EC 2.3.1.21). Catalysed by carnitine O-palmitoyltransferase 1, liver isoform: CPT1A (128068663); carnitine O-palmitoyltransferase 2: CPT2 (128044653); carnitine O-palmitoyltransferase 1, muscle isoform: CPT1B (128047276); carnitine O-palmitoyltransferase 1, brain isoform: CPT1C (128063480).
* Glutaryl-CoA => Crotonoyl-CoA. Glutaryl-CoA + FAD <=> FADH2 + Crotonoyl-CoA + CO2 (R02487, EC 1.3.8.6). Catalysed by glutaryl-CoA dehydrogenase: GCDH (128050790).
* cis,cis-3,6-Dodecadienoyl-CoA <=> trans,cis-Lauro-2,6-dienoyl-CoA (R04756, EC 5.3.3.8). Catalysed by enoyl-CoA hydratase / 3-hydroxyacyl-CoA dehydrogenase / 3,2-trans-enoyl-CoA isomerase: EHHADH; Delta3-Delta2-enoyl-CoA isomerase: ECI1 (128070561); Delta3-Delta2-enoyl-CoA isomerase: ECI2 (128056968).
* Primary alcohol <=> Aldehyde. Primary alcohol + NAD+ <=> Aldehyde + NADH + H+ (R00623, EC 1.1.1.1). Catalysed by S-(hydroxymethyl)glutathione dehydrogenase / alcohol dehydrogenase: 128049594, 128067847; alcohol dehydrogenase 1/7: ADH1C (128049686); alcohol dehydrogenase 6: 128049868, 128049870; alcohol dehydrogenase 4: 128049681, 128049869.
* Aldehyde <=> Fatty acid. Aldehyde + NAD+ + H2O <=> Fatty acid + NADH + H+ (R00631, EC 1.2.1.3). Catalysed by aldehyde dehydrogenase (NAD+): ALDH1B1 (128052611), ALDH2 (128062043), ALDH3A2 (128064488), 128069672; aldehyde dehydrogenase family 9 member A1: ALDH9A1 (128044457), 128045524; aldehyde dehydrogenase family 7 member A1: ALDH7A1 (128050616).
* Fatty acid => omega-Hydroxy fatty acid. Fatty acid + Oxygen + [Reduced NADPH---hemoprotein reductase] <=> omega-Hydroxy fatty acid + [Oxidized NADPH---hemoprotein reductase] + H2O (R01348, EC 1.14.14.80). Catalysed by long-chain fatty acid omega-monooxygenase: 128049700; long-chain fatty acid omega-monooxygenase: 128044335, 128044409, 128044669, 128045807.

## Compounds on the reference map, across all species
CoA; Acetyl-CoA; Aldehyde; Butanoyl-CoA; Palmitoyl-CoA; Fatty acid; Primary alcohol; Acyl-carrier protein; Hexadecanoic acid; Acetoacetyl-CoA; Reduced rubredoxin; Oxidized rubredoxin; Glutarate; Hexadecanal; Glutaryl-CoA; Long-chain fatty acid; 1-Hexadecanol; Crotonoyl-CoA; (S)-3-Hydroxybutanoyl-CoA; Alkane; Lauroyl-CoA; Octanoyl-CoA; Tetradecanoyl-CoA; L-Palmitoylcarnitine; 2-trans-Dodecenoyl-CoA; omega-Hydroxy fatty acid; (R)-3-Hydroxybutanoyl-CoA; alpha-Hydroxy fatty acid; (S)-3-Hydroxyhexadecanoyl-CoA; 3-Oxopalmitoyl-CoA; (S)-3-Hydroxytetradecanoyl-CoA; 3-Oxotetradecanoyl-CoA; (S)-3-Hydroxydodecanoyl-CoA; 3-Oxododecanoyl-CoA; (S)-Hydroxydecanoyl-CoA; 3-Oxodecanoyl-CoA; (S)-3-Hydroxyoctanoyl-CoA; 3-Oxooctanoyl-CoA; (S)-Hydroxyhexanoyl-CoA; 3-Oxohexanoyl-CoA; Hexanoyl-CoA; trans-Hex-2-enoyl-CoA; trans-Hexadec-2-enoyl-CoA; trans-Tetradec-2-enoyl-CoA; Decanoyl-CoA; trans-Dec-2-enoyl-CoA; trans-Oct-2-enoyl-CoA; trans,cis-Lauro-2,6-dienoyl-CoA; cis,cis-3,6-Dodecadienoyl-CoA; Long-chain acyl-[acyl-carrier protein]

## Modules complete in this genome
* beta-Oxidation, acyl-CoA synthesis (M00086)
* beta-Oxidation (M00087)

## Related pathways
* Citrate cycle (TCA cycle); Fatty acid biosynthesis; Fatty acid elongation; Glycerolipid metabolism; Glyoxylate and dicarboxylate metabolism; Butanoate metabolism
